Organism: Solanum tuberosum
Source: MapMan bin assignment (Mercator4 v7, UniTato)

1 (3):
Soltu.DM.03G007150, Soltu.DM.02G009550, Soltu.DM.10G027660

2 (2):
Soltu.DM.01G006220, Soltu.DM.10G025840

S-methylmethionine cycle (4):
Soltu.DM.01G041940, Soltu.DM.09G020130, Soltu.DM.09G024840, Sotub09g023630

Salvage pathway (8):
Soltu.DM.01G050640 Soltu.DM.09G025010 Soltu.DM.08G009210 Soltu.DM.10G002380 Soltu.DM.07G024190 Soltu.DM.09G025020 Soltu.DM.09G025030 Soltu.DM.01G046900

MapMan bin: Amino acid metabolism > aspartate group amino acid biosynthesis > aspartate-derived amino acids > methionine biosynthesis
Identifier: 4.2.2.6
Parent bin: Amino acid metabolism > aspartate group amino acid biosynthesis > aspartate-derived amino acids
Child terms with annotated genes: 4 > 2 > 2 > 6 > 1 (3); 4 > 2 > 2 > 6 > 2 (2); Amino acid metabolism > aspartate group amino acid biosynthesis > aspartate-derived amino acids > methionine biosynthesis > S-methylmethionine cycle (4); Amino acid metabolism > aspartate group amino acid biosynthesis > aspartate-derived amino acids > methionine biosynthesis > salvage pathway (8)
